Organism: Homo sapiens
Evidence: text mining, prediction, high-throughput screens or automatic expansion of pathway diagrams; not curated as such by hand

Text-mined or predicted regulation:
Transcription factors without a cited paper, each regulates transcription of [this gene product]: AR, GATA2, HOXB13, NME2, PCGF2, POU4F2, SNAPC4, ZNF143 [ReMap, DoRothEA confidence D]; CEBPA, CTCF, E2F1, EGR1, ETS1, FOS, FOXA1, PRDM14, SOX2, STAT1, TAL1, TFAP2C [PAZAR, DoRothEA confidence D]; TFAP2A [RegNetwork, TRED, DoRothEA confidence D]

Target: CHRM3
Identifier: P20309
Protein name: Muscarinic acetylcholine receptor M3